Pathway: Cyanoamino acid metabolism - Microbulbifer bruguierae
KEGG pathway mbrg00460
Organism: Microbulbifer bruguierae (Prokaryotes > Bacteria > other Gammaproteobacteria > Microbulbifer)
Genes are placed on KEGG's reference pathway by orthology. The organism may not use every step.
Class: Metabolism > Metabolism of other amino acids

## Reactions
  L-Asparagine => L-Aspartate. L-Asparagine + H2O <=> L-Aspartate + Ammonia (R00485, EC 3.5.1.1). Catalysed by L-asparaginase: PVT68_13880; L-asparaginase / beta-aspartyl-peptidase: PVT68_03825.
  3-Cyano-L-alanine => gamma-Glutamyl-beta-cyanoalanine. 3-Cyano-L-alanine + L-Glutamate <=> gamma-Glutamyl-beta-cyanoalanine + H2O (R03970, EC 2.3.2.2). Catalysed by gamma-glutamyltranspeptidase / glutathione hydrolase: ggt (PVT68_04775), ggt (PVT68_11970).
  3-Aminopropiononitrile => gamma-Glutamyl-beta-aminopropiononitrile. 3-Aminopropiononitrile + L-Glutamate <=> gamma-Glutamyl-beta-aminopropiononitrile + H2O (R03971, EC 2.3.2.2). Catalysed by gamma-glutamyltranspeptidase / glutathione hydrolase: ggt.
  Dhurrin => (S)-4-Hydroxymandelonitrile. Dhurrin + H2O <=> (S)-4-Hydroxymandelonitrile + beta-D-Glucose (R10035, EC 3.2.1.21). Catalysed by beta-glucosidase: PVT68_04865, PVT68_08905, PVT68_09105.
  Glycine <=> L-Serine. 5,10-Methylenetetrahydrofolate + Glycine + H2O <=> Tetrahydrofolate + L-Serine (R00945, EC 2.1.2.1). Catalysed by glycine hydroxymethyltransferase: PVT68_15150.
  Prunasin => Mandelonitrile. Prunasin + H2O <=> Mandelonitrile + D-Glucose (R02558, EC 3.2.1.21). Catalysed by beta-glucosidase: PVT68_04865, PVT68_08905, PVT68_09105.
  Amygdalin => Prunasin. Prunasin + D-Glucose <=> Amygdalin + H2O (R02985, EC 3.2.1.21). Catalysed by beta-glucosidase: PVT68_04865, PVT68_08905, PVT68_09105.
  Lotaustralin => (2R)-2-Hydroxy-2-methylbutanenitrile. Lotaustralin + H2O <=> (2R)-2-Hydroxy-2-methylbutanenitrile + beta-D-Glucose (R10039, EC 3.2.1.21). Catalysed by beta-glucosidase: PVT68_04865, PVT68_08905, PVT68_09105.
  Linamarin => Acetone cyanohydrin. Linamarin + H2O <=> Acetone cyanohydrin + beta-D-Glucose (R10040, EC 3.2.1.21). Catalysed by beta-glucosidase: PVT68_04865, PVT68_08905, PVT68_09105.
